Benzoate degradation - Marilutibacter maris
KEGG pathway lmb00362
Organism: Marilutibacter maris (Prokaryotes > Bacteria > other Gammaproteobacteria > Marilutibacter)
Genes are placed on KEGG's reference pathway by orthology. The organism may not use every step.
Class: Metabolism > Xenobiotics biodegradation and metabolism

Reactions:
  2-Oxo-2,3-dihydrofuran-5-acetate => 3-Oxoadipate. 2-Oxo-2,3-dihydrofuran-5-acetate + H2O <=> 3-Oxoadipate (R02991, EC 3.1.1.24). Catalysed by 3-oxoadipate enol-lactonase: C9I47_1663.
  2-Hydroxymuconate semialdehyde => 2-Hydroxymuconate. 2-Hydroxymuconate semialdehyde + NAD+ + H2O <=> 2-Hydroxymuconate + NADH + H+ (R02762, EC 1.2.1.85). Catalysed by aminomuconate-semialdehyde/2-hydroxymuconate-6-semialdehyde dehydrogenase: C9I47_1501.
  3-Oxoadipyl-CoA => Succinyl-CoA + Acetyl-CoA. Succinyl-CoA + Acetyl-CoA <=> CoA + 3-Oxoadipyl-CoA (R00829, EC 2.3.1.16). Catalysed by acetyl-CoA acyltransferase: C9I47_1628.
  2-Carboxy-2,5-dihydro-5-oxofuran-2-acetate <=> 2-Oxo-2,3-dihydrofuran-5-acetate. 2-Carboxy-2,5-dihydro-5-oxofuran-2-acetate <=> 2-Oxo-2,3-dihydrofuran-5-acetate + CO2 (R03470, EC 4.1.1.44). Catalysed by 4-carboxymuconolactone decarboxylase: C9I47_2292.
  4-Hydroxybenzoyl-CoA => 4-Hydroxybenzoate. 4-Hydroxybenzoyl-CoA + H2O <=> 4-Hydroxybenzoate + CoA (R01301, EC 3.1.2.23). Catalysed by 4-hydroxybenzoyl-CoA thioesterase: C9I47_0598.
  3-Hydroxypimeloyl-CoA => 3-Oxopimeloyl-CoA. 3-Hydroxypimeloyl-CoA + NAD+ <=> 3-Oxopimeloyl-CoA + NADH + H+ (R05305, EC 1.1.1.35). Catalysed by 3-hydroxyacyl-CoA dehydrogenase / enoyl-CoA hydratase / 3-hydroxybutyryl-CoA epimerase: C9I47_1279; 3-hydroxyacyl-CoA dehydrogenase: C9I47_1627.
  3-Oxopimeloyl-CoA => Glutaryl-CoA. 3-Oxopimeloyl-CoA + CoA <=> Glutaryl-CoA + Acetyl-CoA (R05586, EC 2.3.1.16). Catalysed by acetyl-CoA acyltransferase: C9I47_1628.
  Glutaryl-CoA => Crotonoyl-CoA. Glutaryl-CoA + Electron-transferring flavoprotein <=> Crotonoyl-CoA + Reduced electron-transferring flavoprotein + CO2 (R02488, EC 1.3.8.6). Catalysed by glutaryl-CoA dehydrogenase: C9I47_1734.
  Crotonoyl-CoA => (S)-3-Hydroxybutanoyl-CoA. (S)-3-Hydroxybutanoyl-CoA <=> Crotonoyl-CoA + H2O (R03026, EC 4.2.1.17). Catalysed by 3-hydroxyacyl-CoA dehydrogenase / enoyl-CoA hydratase / 3-hydroxybutyryl-CoA epimerase: C9I47_1279.
  Acetoacetyl-CoA => Acetyl-CoA. 2 Acetyl-CoA <=> CoA + Acetoacetyl-CoA (R00238, EC 2.3.1.16, 2.3.1.9). Catalysed by acetyl-CoA C-acetyltransferase: C9I47_1880, C9I47_0162; acetyl-CoA acyltransferase: C9I47_1628.

Compounds on the reference map, across all species:
Pyruvate; Acetyl-CoA; Oxaloacetate; Acetaldehyde; Catechol; Succinyl-CoA; Phenol; 4-Hydroxybenzoate; Benzoate; 2,3-Dihydroxybenzoate; 3,4-Dihydroxybenzoate; Acetoacetyl-CoA; Benzoyl-CoA; Glutaryl-CoA; Hydroquinone; 3-Hydroxybenzoate; 2-Hydroxy-2,4-pentadienoate; 2,5-Dihydroxybenzoate; 2-Hydroxymuconate semialdehyde; 3-Oxoadipate; Crotonoyl-CoA; Pimeloyl-CoA; (S)-3-Hydroxybutanoyl-CoA; 3-Carboxy-cis,cis-muconate; 2-Carboxy-2,5-dihydro-5-oxofuran-2-acetate; Benzene; Resorcinol; 2-Maleylacetate; 3-Oxoadipyl-CoA; Glutaconyl-1-CoA; cis,cis-Muconate; 2-Hydroxymuconate; 4-Methoxybenzoate; Benzene-1,2,4-triol; 4-Hydroxybenzoyl-CoA; gamma-Oxalocrotonate; 2-Oxo-2,3-dihydrofuran-5-acetate; 4-Hydroxy-2-oxopentanoate; 2-Pyrone-4,6-dicarboxylate; 3-Hydroxy-cis,cis-muconate; 4-Oxocyclohexanecarboxylate; cis-1,2-Dihydrobenzene-1,2-diol; 4-Carboxy-4-hydroxy-2-oxoadipate; (1E,3E)-4-Hydroxybuta-1,3-diene-1,2,4-tricarboxylate; trans-4-Hydroxycyclohexanecarboxylate; (1E)-4-Oxobut-1-ene-1,2,4-tricarboxylate; 3-Carboxy-2-hydroxymuconate semialdehyde; 4-Carboxy-2-hydroxymuconate semialdehyde; 3-Carboxy-2,5-dihydro-5-oxofuran-2-acetate; 2-Hydroxy-2-hydropyrone-4,6-dicarboxylate; Parapyruvate; 4-Methylene-2-oxoglutarate; (1R,6S)-1,6-Dihydroxycyclohexa-2,4-diene-1-carboxylate; Cyclohexa-1,5-diene-1-carbonyl-CoA; 2-Aminobenzenesulfonate; 3-Sulfocatechol; 3-Hydroxypimeloyl-CoA; 3-Oxopimeloyl-CoA; 6-Carboxyhex-2-enoyl-CoA; 6-Hydroxycyclohex-1-ene-1-carbonyl-CoA; Cyclohexa-2,5-diene-1-carbonyl-CoA; Cyclohexa-1,4-diene-1-carbonyl-CoA; Cyclohex-1-ene-1-carbonyl-CoA; 2-Hydroxycyclohexane-1-carbonyl-CoA; 2-Oxocyclohexane-1-carbonyl-CoA; 6-Oxocyclohex-1-ene-1-carbonyl-CoA; Cyclohexane-1-carboxylate; Cyclohexane-1-carbonyl-CoA; 5-Carboxy-2-pentenoyl-CoA; (S)-5-Oxo-2,5-dihydrofuran-2-acetate; 3,4-Didehydroadipyl-CoA; 3,4-Didehydroadipyl-CoA semialdehyde; 2,3-Epoxy-2,3-dihydrobenzoyl-CoA; 2,6-Dihydroxybenzoate; cis-4-Hydroxycyclohexane-1-carboxylate; 4-Oxocyclohex-2-ene-1-carboxylate; 4-Oxocyclohex-2,5-dienecarboxylate

Related pathways:
  Glycolysis / Gluconeogenesis; Citrate cycle (TCA cycle); Tyrosine metabolism; Phenylalanine metabolism; Chlorocyclohexane and chlorobenzene degradation; Aminobenzoate degradation; Folate biosynthesis
